Organism: Erythrobacter litoralis HTCC2594. Proteins placed by automatic annotation (unreviewed entries).

Member: ribonucleoside-diphosphate reductase (EC 1.17.4.1). Genes: ELI_11635 (Q2N7C2), ELI_11600 (Q2N7C9)
  a 2'-deoxyribonucleoside 5'-diphosphate + [thioredoxin]-disulfide + H2O = a ribonucleoside 5'-diphosphate + [thioredoxin]-dithiol [RHEA:23252]

Pathway: DNA replication (genetic information processing) in Erythrobacter litoralis HTCC2594.
